Arginine biosynthesis - Oscillibacter hominis
KEGG pathway ohi00220
Organism: Oscillibacter hominis (Prokaryotes > Bacteria > Clostridia > Oscillibacter)
Genes are placed on KEGG's reference pathway by orthology. The organism may not use every step.
Only part of this genome's gene assignments is listed here.
Class: Metabolism > Amino acid metabolism

## Ornithine-ammonia cycle (module M00978, partly present)
Step 1: Ammonia => L-Glutamine. Reaction R00253.
Step 2: L-Glutamine => Carbamoyl phosphate. 2 ATP + L-Glutamine + HCO3- + H2O <=> 2 ADP + Orthophosphate + L-Glutamate + Carbamoyl phosphate (R00575, EC 6.3.5.5). Catalysed by carbamoyl-phosphate synthase large subunit: carB (H8790_12610); carbamoyl-phosphate synthase small subunit: carA (H8790_12615).
Step 3: Carbamoyl phosphate => L-Citrulline. Carbamoyl phosphate + L-Ornithine <=> Orthophosphate + L-Citrulline (R01398, EC 2.1.3.3). Catalysed by ornithine carbamoyltransferase: argF (H8790_00030), argF (H8790_13730).
Step 4: L-Citrulline => N-(L-Arginino)succinate. Reaction R01954.
Step 5: N-(L-Arginino)succinate => L-Arginine. N-(L-Arginino)succinate <=> Fumarate + L-Arginine (R01086, EC 4.3.2.1). Catalysed by argininosuccinate lyase: argH (H8790_00025).
Step 6: L-Arginine => CO2 + Ammonia. Reaction R13308.

## Further reactions
  N-Acetyl-L-glutamate => N-Acetyl-L-glutamate 5-phosphate. ATP + N-Acetyl-L-glutamate <=> ADP + N-Acetyl-L-glutamate 5-phosphate (R02649, EC 2.7.2.8). Catalysed by acetylglutamate kinase: argB (H8790_08330).
  N-Acetyl-L-glutamate 5-phosphate => N-Acetyl-L-glutamate 5-semialdehyde. N-Acetyl-L-glutamate 5-semialdehyde + Orthophosphate + NADP+ <=> N-Acetyl-L-glutamate 5-phosphate + NADPH + H+ (R03443, EC 1.2.1.38). Catalysed by N-acetyl-gamma-glutamyl-phosphate reductase: argC (H8790_08340).
  L-Glutamate <=> Ammonia. L-Glutamate + NADP+ + H2O <=> 2-Oxoglutarate + Ammonia + NADPH + H+ (R00248, EC 1.4.1.4). Catalysed by glutamate dehydrogenase (NADP+): gdhA (H8790_03070).
  L-Arginine <=> L-Citrulline. L-Arginine + H2O <=> L-Citrulline + Ammonia (R00552, EC 3.5.3.6). Catalysed by arginine deiminase: arcA (H8790_13725).
  L-Glutamine => Ammonia. L-Glutamine + H2O <=> L-Glutamate + Ammonia (R00256, EC 3.5.1.2, 6.3.5.5). Catalysed by glutaminase: glsA (H8790_12005); carbamoyl-phosphate synthase large subunit: carB; carbamoyl-phosphate synthase small subunit: carA.
  2-Oxoglutarate => L-Glutamate. L-Aspartate + 2-Oxoglutarate <=> Oxaloacetate + L-Glutamate (R00355, EC 2.6.1.1). Catalysed by aspartate aminotransferase: H8790_08825.

## Modules complete in this genome
  Ornithine biosynthesis, glutamate => ornithine (M00028)
